A KEGG organism pathway
Organism: Acetobacter sp. JWB (Prokaryotes > Bacteria > Alphaproteobacteria > Acetobacter)
The steps and any description are KEGG's general ones. This genome's genes are matched to them by orthology.

Reaction sequence 1:
1. Acetyl-CoA <=> Acetyl phosphate. Acetyl-CoA + Orthophosphate <=> CoA + Acetyl phosphate (R00230, EC 2.3.1.8). Catalysed by phosphate acetyltransferase: DS739_07625.
2. Acetyl phosphate <=> Acetate. ATP + Acetate <=> ADP + Acetyl phosphate (R00315, EC 2.7.2.1). Catalysed by acetate kinase: DS739_07620.

Reaction sequence 2 (genes listed for only part of it):
1. Acetyl-CoA => Pyruvate. 2 Reduced ferredoxin + Acetyl-CoA + CO2 + 2 H+ <=> 2 Oxidized ferredoxin + Pyruvate + CoA (R01196, EC 1.2.7.1). Catalysed by pyruvate-ferredoxin/flavodoxin oxidoreductase: nifJ (DS739_07635). Alternatively: Pyruvate + CoA + Oxidized flavodoxin <=> Acetyl-CoA + CO2 + Reduced flavodoxin (R10866, EC 1.2.8.1). Catalysed by pyruvate-ferredoxin/flavodoxin oxidoreductase: nifJ.
2. Pyruvate => Phosphoenolpyruvate. ATP + Pyruvate + Orthophosphate <=> AMP + Phosphoenolpyruvate + Diphosphate (R00206, EC 2.7.9.1). Catalysed by pyruvate, orthophosphate dikinase: DS739_09720.
3. Phosphoenolpyruvate => Oxaloacetate. Orthophosphate + Oxaloacetate <=> H2O + Phosphoenolpyruvate + CO2 (R00345, EC 4.1.1.31). Catalysed by phosphoenolpyruvate carboxylase: DS739_08460.
4. Oxaloacetate => (S)-Malate. Reaction R00342. No gene is listed for this step.
5. (S)-Malate <=> Fumarate. (S)-Malate <=> Fumarate + H2O (R01082, EC 4.2.1.2). Catalysed by fumarate hydratase, class I: DS739_12135; fumarate hydratase, class II: fumC (DS739_07555).
6. Fumarate <=> Succinate. Quinone + Succinate <=> Hydroquinone + Fumarate (R02164, EC 1.3.5.1). Catalysed by succinate dehydrogenase flavoprotein subunit: DS739_00240; succinate dehydrogenase iron-sulfur subunit: DS739_00245; succinate dehydrogenase cytochrome b subunit: sdhC (DS739_00230); succinate dehydrogenase membrane anchor subunit: sdhD (DS739_00235).
7. Succinate => Succinyl-CoA. Reaction R00405. No gene is listed for this step.
8. Succinyl-CoA => 2-Oxoglutarate. Reaction R01197. No gene is listed for this step.
9. 2-Oxoglutarate => Isocitrate. Isocitrate + NADP+ <=> 2-Oxoglutarate + CO2 + NADPH + H+ (R00267, EC 1.1.1.42). Catalysed by isocitrate dehydrogenase: DS739_03095.
10. Isocitrate => cis-Aconitate. Isocitrate <=> cis-Aconitate + H2O (R01900, EC 4.2.1.3). Catalysed by aconitate hydratase: acnA (DS739_12220).
11. cis-Aconitate => Citrate. Citrate <=> cis-Aconitate + H2O (R01325, EC 4.2.1.3). Catalysed by aconitate hydratase: acnA.
12. Citrate => (3S)-Citryl-CoA. Reaction R01322. No gene is listed for this step.
13. (3S)-Citryl-CoA => Oxaloacetate + Acetyl-CoA. Reaction R00354. No gene is listed for this step.

Further reactions:
Acetyl-CoA => Malonyl-CoA. ATP + Acetyl-CoA + HCO3- <=> ADP + Orthophosphate + Malonyl-CoA (R00742, EC 6.4.1.2). Catalysed by acetyl-CoA carboxylase, biotin carboxylase subunit: accC (DS739_12265); acetyl-CoA carboxylase carboxyl transferase subunit alpha: DS739_04140; acetyl-CoA carboxylase carboxyl transferase subunit beta: DS739_12655; acetyl-CoA carboxylase biotin carboxyl carrier protein: accB (DS739_12260).
10-Formyltetrahydrofolate => 5,10-Methenyltetrahydrofolate. 5,10-Methenyltetrahydrofolate + H2O <=> 10-Formyltetrahydrofolate + H+ (R01655, EC 3.5.4.9). Catalysed by methylenetetrahydrofolate dehydrogenase (NADP+) / methenyltetrahydrofolate cyclohydrolase: DS739_01270.
5,10-Methenyltetrahydrofolate => 5,10-Methylenetetrahydrofolate. 5,10-Methylenetetrahydrofolate + NADP+ <=> 5,10-Methenyltetrahydrofolate + NADPH (R01220, EC 1.5.1.5). Catalysed by methylenetetrahydrofolate dehydrogenase (NADP+) / methenyltetrahydrofolate cyclohydrolase: DS739_01270.
5,10-Methylenetetrahydrofolate => 5-Methyltetrahydrofolate. 5-Methyltetrahydrofolate + NAD+ <=> 5,10-Methylenetetrahydrofolate + NADH + H+ (R07168, EC 1.5.1.54). Catalysed by methylenetetrahydrofolate reductase (NADH): metF (DS739_08065).
Acetate => Acetyl-CoA. ATP + Acetate + CoA <=> AMP + Diphosphate + Acetyl-CoA (R00235, EC 6.2.1.1). Catalysed by acetyl-CoA synthetase: acs (DS739_03745), acs (DS739_01960).

This pathway is Carbon fixation pathways in prokaryotes - Acetobacter sp. JWB.
KEGG pathway acet00720
Class: Metabolism > Energy metabolism

Modules complete in this genome:
Phosphate acetyltransferase-acetate kinase pathway, acetyl-CoA => acetate (M00579)
